Glutathione metabolism in Corticimicrobacter populi

Class: Sulfur metabolism. Proteins placed by automatic annotation (unreviewed entries).

Member: glutathione gamma-glutamate hydrolase (EC 3.4.19.13); gamma-glutamyltransferase (EC 2.3.2.2). Genes: ggt (DD235_14630, A0A2V1JX69)
  glutathione + H2O = L-cysteinylglycine + L-glutamate [RHEA:28807]
  an S-substituted glutathione + H2O = an S-substituted L-cysteinylglycine + L-glutamate [RHEA:59468]
  an N-terminal (5-L-glutamyl)-[peptide] + an alpha-amino acid = 5-L-glutamyl amino acid + an N-terminal L-alpha-aminoacyl-[peptide] [RHEA:23904]
